# Cellular respiration > tricarboxylic acid cycle > succinate dehydrogenase complex

Organism: Cucumis sativus
Source: MapMan bin assignment (MapMan store resource 536)

Cellular respiration > tricarboxylic acid cycle > succinate dehydrogenase complex > components (12):
- csav3_1g001750
- csav3_1g043620
- csav3_2g028080
- csav3_3g027530
- csav3_4g004770
- csav3_4g005080
- csav3_5g015820
- csav3_5g015890
- csav3_5g015960
- csav3_ung208730
- yp_004849336.1
- yp_004849351.1

Cellular respiration > tricarboxylic acid cycle > succinate dehydrogenase complex > assembly (2):
csav3_5g000570, csav3_2g009360

Identifier: 2.3.6
Parent bin: Cellular respiration > tricarboxylic acid cycle
Child terms with annotated genes: Cellular respiration > tricarboxylic acid cycle > succinate dehydrogenase complex > components (12); Cellular respiration > tricarboxylic acid cycle > succinate dehydrogenase complex > assembly (2)
